Metabolic network seed_Opt224308_1 of Bacillus subtilis (strain 168): one group of reactions.

- Isochorismate pyruvate-hydrolase (rxn02177): isochorismate + H2O => (2S,3S)-2,3-dihydroxy-2,3-dihydrobenzoate + pyruvate [cytoplasm]. Genes: peg.3203 or peg.507

Group: Hydrolases: acting on ether bonds (EC 3.3)
